# Glutathione metabolism - Flavobacterium johnsoniae UW101
KEGG pathway fjo00480
Organism: Flavobacterium johnsoniae UW101 (Prokaryotes > Bacteria > Bacteroidota > Flavobacterium)
Derived from the reference map by orthology, which does not show that the pathway is active here.
Class: Metabolism > Metabolism of other amino acids

## Reactions
Glutathione => Glutathione disulfide. Hydrogen peroxide + 2 Glutathione <=> Glutathione disulfide + 2 H2O (R00274, EC 1.11.1.9). Catalysed by glutathione peroxidase: Fjoh_2944.
Glutathione => Cys-Gly + L-Glutamate. Glutathione + H2O <=> Cys-Gly + L-Glutamate (R00494, EC 3.4.19.13). Catalysed by gamma-glutamyltranspeptidase / glutathione hydrolase: Fjoh_4506.
Cys-Gly => Glycine + L-Cysteine. Cys-Gly + H2O <=> L-Cysteine + Glycine (R00899, EC 3.4.11.2, 3.4.13.-). Catalysed by aminopeptidase N: Fjoh_1348, Fjoh_2928; dipeptidase D: Fjoh_2400.
Glutathione + L-Amino acid => (5-L-Glutamyl)-L-amino acid + Cys-Gly. Glutathione + L-Amino acid <=> Cys-Gly + (5-L-Glutamyl)-L-amino acid (R01262, EC 2.3.2.2). Catalysed by gamma-glutamyltranspeptidase / glutathione hydrolase: Fjoh_4506.
R-S-Glutathione => R-S-Cysteinylglycine + L-Glutamate. R-S-Glutathione + H2O <=> R-S-Cysteinylglycine + L-Glutamate (R03916, EC 2.3.2.2). Catalysed by gamma-glutamyltranspeptidase / glutathione hydrolase: Fjoh_4506.
R-S-Cysteinylglycine => S-Substituted L-cysteine + Glycine. R-S-Cysteinylglycine + H2O <=> S-Substituted L-cysteine + Glycine (R04951, EC 3.4.11.2, 3.4.13.-). Catalysed by aminopeptidase N: Fjoh_1348, Fjoh_2928; dipeptidase D: Fjoh_2400.
NADP+ => NADPH. Isocitrate + NADP+ <=> 2-Oxoglutarate + CO2 + NADPH + H+ (R00267, EC 1.1.1.42). Catalysed by isocitrate dehydrogenase: Fjoh_2181.
NADP+ => NADPH. 6-Phospho-D-gluconate + NADP+ <=> D-Ribulose 5-phosphate + CO2 + NADPH + H+ (R01528, EC 1.1.1.44). Catalysed by 6-phosphogluconate dehydrogenase: Fjoh_4799.
NADP+ => NADPH. beta-D-Glucose 6-phosphate + NADP+ <=> D-Glucono-1,5-lactone 6-phosphate + NADPH + H+ (R02736, EC 1.1.1.363, 1.1.1.49). Catalysed by glucose-6-phosphate 1-dehydrogenase: Fjoh_4800.
Putrescine => Spermidine. S-Adenosylmethioninamine + Putrescine <=> 5'-Methylthioadenosine + Spermidine (R01920, EC 2.5.1.16). Catalysed by spermidine synthase: Fjoh_2801.
Cadaverine => Aminopropylcadaverine. S-Adenosylmethioninamine + Cadaverine <=> 5'-Methylthioadenosine + Aminopropylcadaverine (R08359, EC 2.5.1.16). Catalysed by spermidine synthase: Fjoh_2801.
